Glycerophospholipid metabolism in Arthrobacter globiformis NBRC 12137

Class: Membrane lipid metabolism. Proteins placed by automatic annotation (unreviewed entries).

Member: glycerol-3-phosphate dehydrogenase [NAD(P)(+)] (EC 1.1.1.94); glycerol-3-phosphate dehydrogenase (NAD(+)) (EC 1.1.1.8). Genes: gpsA (ARGLB_111_00080, H0QTE5)
  sn-glycerol 3-phosphate + NAD(+) = dihydroxyacetone phosphate + NADH + H(+) [RHEA:11092]
  sn-glycerol 3-phosphate + NADP(+) = dihydroxyacetone phosphate + NADPH + H(+) [RHEA:11096]
